MapMan bin: Lipid metabolism > fatty acid biosynthesis > fatty acid desaturation > electron supply > cytochrome electron shuttle hemoprotein (Cyt-b5)
Species: Prasinoderma coloniale
Database: MapMan bin assignment (PLAZA 5.0)
Identifier: 5.1.7.1.2
Parent bin: Lipid metabolism > fatty acid biosynthesis > fatty acid desaturation > electron supply

Genes assigned to this bin (1):
- PRCOL_00000579
